TCA cycle in Acetoanaerobium sticklandii DSM 519

Genome GCF_000196455.1 (Clostridia); 6 of 16 orthologous groups present.

- GltA, Citrate synthase (COG0372; EC 2.3.3.16): CLOST_RS06400 (WP_013361457.1, 446 aa)
  oxaloacetate + acetyl-CoA + H2O = citrate + CoA + H(+)
- AcnA, Aconitase A (COG1048; EC 4.2.1.3): CLOST_RS11445 (WP_013362485.1, 773 aa)
  citrate = D-threo-isocitrate
- LeuB, Isocitrate dehydrogenase (COG0473; EC 1.1.1.42): CLOST_RS02220 (WP_013360640.1, 383 aa), CLOST_RS06395 (WP_013361456.1, 334 aa)
  D-threo-isocitrate + NADP(+) = 2-oxoglutarate + CO2 + NADPH
- TtdA, Fumarate hydratase class I, N-terminal domain (COG1951; EC 4.2.1.2): CLOST_RS05545 (WP_013361283.1, 280 aa)
  (S)-malate = fumarate + H2O
- FumA, Fumarate hydratase class I, C-terminal domain (COG1838; EC 4.2.1.2): CLOST_RS05540 (WP_013361282.1, 184 aa)
  (S)-malate = fumarate + H2O
- Mdh, Malate dehydrogenase (COG0039; EC 1.1.1.37): CLOST_RS09815 (WP_013362157.1, 421 aa)
  (S)-malate + NAD(+) = oxaloacetate + NADH + H(+)
Not found in this genome: AcnB (COG1049), Icd (COG0538), IcdM (COG2838), SucA (COG0567), SucD (COG0074), SucC (COG0045), SdhA (COG1053), SdhB/FrdB (COG0479), FumC (COG0114), AllD (COG2055)
